L-methionine biosynthesis via salvage pathway in Nitrosococcus watsonii C-113

Class: Amino-acid biosynthesis. Proteins placed by automatic annotation (unreviewed entries).

Sub-pathway: L-methionine from S-methyl-5-thio-alpha-D-ribose 1-phosphate
Step 1 of 6: S-methyl-5-thioribose-1-phosphate isomerase (EC 5.3.1.23). Genes: mtnA (Nwat_2126, D8K7T2)
  5-(methylsulfanyl)-alpha-D-ribose 1-phosphate = 5-(methylsulfanyl)-D-ribulose 1-phosphate [RHEA:19989]
  5-deoxy-alpha-D-ribose 1-phosphate = 5-deoxy-D-ribulose 1-phosphate [RHEA:61296]
Step 2 of 6: methylthioribulose 1-phosphate dehydratase (EC 4.2.1.109). Genes: mtnB (Nwat_0694, D8KBN9)
  5-(methylsulfanyl)-D-ribulose 1-phosphate = 5-methylsulfanyl-2,3-dioxopentyl phosphate + H2O [RHEA:15549]
Step 3 of 6: acireductone synthase (EC 3.1.3.77). Genes: mtnC (Nwat_0696, D8KBP1)
  5-methylsulfanyl-2,3-dioxopentyl phosphate + H2O = 1,2-dihydroxy-5-(methylsulfanyl)pent-1-en-3-one + phosphate [RHEA:21700]
Step 5 of 6: acireductone dioxygenase (Fe(2+)-requiring) (EC 1.13.11.54); acireductone dioxygenase (Ni(2+)-requiring) (EC 1.13.11.53). Genes: mtnD (Nwat_0695, D8KBP0)
  1,2-dihydroxy-5-(methylsulfanyl)pent-1-en-3-one + O2 = 4-methylsulfanyl-2-oxobutanoate + formate + 2 H(+) [RHEA:24504]
  1,2-dihydroxy-5-(methylsulfanyl)pent-1-en-3-one + O2 = 3-(methylsulfanyl)propanoate + CO + formate + 2 H(+) [RHEA:14161]
